chitin degradation II (Vibrio)

Organism: Glycine max
Source: SoyCyc table of 20230103 (computationally predicted pathway/genome database)

Steps:
1. chitin + H2O => 2 chitodextrin (EC 3.2.1.14; 3.2.1.14-RXN)
   enzyme: endochitinase, encoded by Glyma.16G030402, Glyma.16G173000, Glyma.16G119200, Glyma.17G103500, Glyma.17G217000, Glyma.17G076100, Glyma.20G164600, Glyma.20G035400, Glyma.20G164900, Glyma.20G164700, Glyma.02G042500, Glyma.02G113600, Glyma.02G007400, Glyma.12G049200, Glyma.12G049100, Glyma.12G156600, Glyma.10G227700, Glyma.08G300300, Glyma.08G299700, Glyma.01G055200, Glyma.01G142400, Glyma.01G160100, Glyma.15G015100, Glyma.15G043300, Glyma.15G206800, Glyma.15G206400, Glyma.07G061600, Glyma.07G005801, Glyma.11G146899, Glyma.11G124500, Glyma.09G121000, Glyma.09G126200, Glyma.13G346700, Glyma.13G155800, Glyma.13G330800, Glyma.13G330900, Glyma.05G075000, Glyma.14G110700, Glyma.U031104, Glyma.U031204, Glyma.03G024400, Glyma.03G025200, Glyma.03G254300, Glyma.03G024500, Glyma.03G024566, Glyma.03G025000, Glyma.03G030500, Glyma.03G024900, Glyma.19G076200, Glyma.19G221800, Glyma.18G120700, Glyma.18G120200
2. a chitodextrin [out] => a chitodextrin [in] (TRANS-RXN-323)
   no enzyme is linked to this step in the database
3. a chitodextrin + n H2O => n N,N'-diacetylchitobiose + N,N',N''-triacetylchitotriose (EC 3.2.1.202; RXN-12623)
   no enzyme is linked to this step in the database
4. N,N',N''-triacetylchitotriose + H2O => N,N'-diacetylchitobiose + N-acetyl-D-glucosamine (EC 3.2.1.52; RXN-12626)
   no enzyme is linked to this step in the database
5. N,N'-diacetylchitobiose + H2O => 2 N-acetyl-D-glucosamine (EC 3.2.1.52; RXN-12625)
   no enzyme is linked to this step in the database
   follows step 3

Genes (52): Glyma.16G030402, Glyma.16G173000, Glyma.16G119200, Glyma.17G103500, Glyma.17G217000, Glyma.17G076100, Glyma.20G164600, Glyma.20G035400, Glyma.20G164900, Glyma.20G164700, Glyma.02G042500, Glyma.02G113600, Glyma.02G007400, Glyma.12G049200, Glyma.12G049100, Glyma.12G156600, Glyma.10G227700, Glyma.08G300300, Glyma.08G299700, Glyma.01G055200, Glyma.01G142400, Glyma.01G160100, Glyma.15G015100, Glyma.15G043300, Glyma.15G206800, Glyma.15G206400, Glyma.07G061600, Glyma.07G005801, Glyma.11G146899, Glyma.11G124500, Glyma.09G121000, Glyma.09G126200, Glyma.13G346700, Glyma.13G155800, Glyma.13G330800, Glyma.13G330900, Glyma.05G075000, Glyma.14G110700, Glyma.U031104, Glyma.U031204, Glyma.03G024400, Glyma.03G025200, Glyma.03G254300, Glyma.03G024500, Glyma.03G024566, Glyma.03G025000, Glyma.03G030500, Glyma.03G024900, Glyma.19G076200, Glyma.19G221800, Glyma.18G120700, Glyma.18G120200

Identifier: PWY-6902
Pathway class: Chitin Degradation; Glycan Pathways
Evidence in the reference record: computational

Summary (from the reference record of this pathway):
General Background Chitin is the second most abundant biologically produced polymer (cellulose is the most abundant). Chitin is found in the cell walls of fungi, yeast and green algae, as well as the exoskeletons of crustaceans (including planktonic types) and insects. In the marine environment chitin is an abundant polysaccharide that is a source of carbon and nitrogen for marine organisms. Its degradation by several genera of marine chitinolytic bacteria is part of the cycling of nutrients in ocean water. In addition to ocean water, chitinase genes have been identified in bacteria from freshwater and saline lakes, estuaries, and soil. Within bacteria, the ability to degrade chitin appears to be limited to the Proteobacteria, Bacteroidetes, Actinobacteria and Firmicutes (in [PMID 17933912] and reviewed in [PMID 21607543]). Some bacterial species have been shown to contain multiple chitinase genes to efficiently utilize different forms of chitin and some of its by-products [PMID 16535505]. Chitin degradation is also important in the terrestrial environment where it is degraded by chitinolytic enzymes in plants, fungi, insects and mammals, as well as other bacteria. The pathway shown here is the beginning of the chitin catabolic pathway as studied in the family Vibrionaceae (the later part of the pathway is described in chitin derivatives degradation. However, since the enzymes EC 3.2.1.14, chitinase and EC 3.2.1.52, β-N-acetylhexosaminidase are also found in many other organisms, this segment of the pathway is potentially present in a wide taxonomic range. About This Pathway The chitin catabolic pathway has been studied in species of the genus Vibrio [PMID 1761533, 11850417, 17933912, 19553519]. The proposed pathway shown here for Vibrio cholerae and Vibrio furnissii involves a core set of genes that appear to be conserved in members of the family Vibrionaceae. The predicted gene functions are based on a combination of biochemical evidence in Vibrio species, microarray expression data, experimental evidence, and bioinformatic predictions [PMID 17933912]. Overall, chitin utilization is a highly complex process that has been divided into several stages (sensing, attachment, extracellular degradation, uptake and catabolism) and involves many genes [PMID 14699052, 14983042]. The overall pathway spans the extracellular space, periplasm, and cytosol. This pathway shows reactions that can occur in the extracellular space and periplasm, as proposed and summarized in [PMID 17933912]. The cytosolic reactions are shown in pathway chitin derivatives degradation as indicated by the pathway link. Several extracellular chitinases break down the chitin polymer into chitodextrins greater than two residues in length (N-acetyl-D-glucosamine oligosaccharides, GlcNAcn) [PMID 9791107, 14983042, 16535505]. These oligosaccharides are transported into the periplasm via a specific outer membrane known as chitoporin [PMID 10913115]. Any GlcNAc monomers (N-acetyl-D-glucosamine) or GlcNAc dimers (N,N'-diacetylchitobiose) are believed to enter via nonspecific outer membrane porins (not shown) [PMID 17933912]. In the periplasm, chitodextrinases [PMID 8969204] and β-N-acetylglucosaminidases [PMID 8969205] degrade the GlcNAc oligosaccharides to monomers and dimers. The dimer (N,N'-diacetylchitobiose) is transported across the inner membrane into the cytosol by an ABC-type transporter (as shown in pathway chitin derivatives degradation) [PMID 14699052, 8969203, 17933912]. The monomer (N-acetyl-D-glucosamine) can be transported across the inner membrane into the cytosol with concomitant phosphorylation to N-acetyl-D-glucosamine 6-phosphate by a PTSGlcNAc transporter (as shown in pathway chitin derivatives degradation) [PMID 8969209, 14699052, 17933912]. The Vibrio furnissii GlcNAc/Glc PTS permease has been partially characterized [PMID 8969209]. Although not shown in this pathway, it has been suggested that because some forms of natural chitin can contain deacetylated residues (see chitin deacetylase and [PMID 16878976]) partially deacetylated chitooligosaccharides might also be found in the periplasm ([PMID 17933912]). For example, the disaccharide GlcNAc-GlcN (N-acetyl-β-D-glucosaminyl-(1→4)-D-glucosamine) was proposed to be catabolized in the periplasm by a deacetylase (VC1280) [PMID 17933912]. However, the VC1280 enzyme (see chitin oligosaccharide deacetylase) was shown by [PMID 17884842] to be secreted into the extracellular medium. It was specific for the penultimate GlcNAc moiety at the nonreducing end of chitooligosaccharides, but its action on substrate GlcNAc-GlcN was not experimentally tested. If the proposed product (GlcN)2 (chitobiose) is present in the periplasm, it could undergo PTS transport into the cytosol with concomitant phosphorylation [PMID 14983042, 17933912] as shown in pathway chitin derivatives degradation. Some other Vibrio species such as Vibrio parahaemolyticus and Vibrio alginolyticus, contain a gene that encodes an extracellular chitin disaccharide deacetylase, EC 3.5.1.105 (see chitin oligosaccharide deacetylase and chitin disaccharide deacetylase for these organisms, respectively). These enzymes hydrolyze the acetamide bond at the reducing end residue of N,N'-diacetylchitobiose (the major hydrolysis product of extracellular chitinase) to produce extracellular GlcNAc-GlcN (N-acetyl-β-D-glucosaminyl-(1→4)-D-glucosamine). This latter compound has been shown in Vibrio parahaemolyticus to be a specific inducer of chitinolytic enzyme synthesis and also a chemotactic attractant in these organisms [PMID 19553519, 21575022]. Carnivorous Plants A few plants have specialized their physiology to consume and digest insects as a source of nutrients [PMID 20009546]. Several species of carnivorous plants are known, including Nepenthes, popularly known as the pitcher plant. These plants produce pitchers, specialized morphological adaptations geared to trap, retain and digest insects [PMID 21135573]. The pitchers contain a highly acidic fluid rich in digestive enzymes. Studies have shown that when a prey is trapped the pH in the pitcher fluid drops due to the activity of proton pumps [PMID 11525511]. Several enzymes have been reported in the pitcher fluid, including β-D-xylosidase, β-1,3-glucanase and chitinases. The chitinases are essential for the degradation of the hard chitin exteriors of the insect prey [PMID 18183948].
